Polycyclic aromatic hydrocarbon degradation - Pseudomonas oryzihabitans PRS08-11306
KEGG pathway ppsl00624
Organism: Pseudomonas oryzihabitans PRS08-11306 (Prokaryotes > Bacteria > other Gammaproteobacteria > Pseudomonas)
Genes are placed on KEGG's reference pathway by orthology. The organism may not use every step.
Class: Metabolism > Xenobiotics biodegradation and metabolism

Reactions
* 3,4-Dihydroxybenzoate => 3-Carboxy-cis,cis-muconate. 3,4-Dihydroxybenzoate + Oxygen <=> 3-Carboxy-cis,cis-muconate (R01631, EC 1.13.11.3). Catalysed by protocatechuate 3,4-dioxygenase, alpha subunit: BJP27_16745; protocatechuate 3,4-dioxygenase, beta subunit: BJP27_16740.
* Salicylate => Catechol. Salicylate + Oxygen + NADH + H+ <=> Catechol + CO2 + NAD+ + H2O (R00818, EC 1.14.13.1). Catalysed by salicylate hydroxylase: BJP27_11255.
* 1-Hydroxy-2-naphthoate <=> Naphthalene-1,2-diol. 1-Hydroxy-2-naphthoate + NADH + H+ + Oxygen <=> Naphthalene-1,2-diol + CO2 + NAD+ + H2O (R05632, EC 1.14.13.1). Catalysed by salicylate hydroxylase: BJP27_11255.
